Protein lipoylation via endogenous pathway in Rhabdonatronobacter sediminivivens

Class: Protein modification. Proteins placed by automatic annotation (unreviewed entries).

Sub-pathway: protein N(6)-(lipoyl)lysine from octanoyl-[acyl-carrier-protein]
Step 1 of 2: lipoyl(octanoyl) transferase (EC 2.3.1.181). Genes: lipB (HUK65_08260, A0A7Z0HZD0)
  octanoyl-[ACP] + L-lysyl-[protein] = N(6)-octanoyl-L-lysyl-[protein] + holo-[ACP] + H(+) [RHEA:17665]
Step 2 of 2: lipoyl synthase (EC 2.8.1.8). Genes: lipA (HUK65_00205, A0A7Z0HWF1)
  [[Fe-S] cluster scaffold protein carrying a second [4Fe-4S](2+) cluster] + N(6)-octanoyl-L-lysyl-[protein] + 2 oxidized [2Fe-2S]-[ferredoxin] + 2 S-adenosyl-L-methionine + 4 H(+) = [[Fe-S] cluster scaffold protein] + N(6)-[(R)-dihydrolipoyl]-L-lysyl-[protein] + 4 Fe(3+) + 2 hydrogen sulfide + 2 5'-deoxyadenosine + 2 L-methionine + 2 reduced [2Fe-2S]-[ferredoxin] [RHEA:16585]
